Monobactam biosynthesis - Lolium perenne (perennial ryegrass)
KEGG pathway lper00261
Organism: Lolium perenne (perennial ryegrass) (Eukaryotes > Plants > Monocots > Grass family)
Projected from a reference pathway through KEGG orthologs, so not all of it need apply to this organism.
Class: Metabolism > Biosynthesis of other secondary metabolites

Reactions
* L-Aspartate => 4-Phospho-L-aspartate. ATP + L-Aspartate <=> ADP + 4-Phospho-L-aspartate (R00480, EC 2.7.2.4). Catalysed by aspartate kinase: 127291770, 127291776, 127345479; bifunctional aspartokinase / homoserine dehydrogenase 1: 127300585.
* Sulfate => Adenylyl sulfate. ATP + Sulfate <=> Diphosphate + Adenylyl sulfate (R00529, EC 2.7.7.4). Catalysed by 3'-phosphoadenosine 5'-phosphosulfate synthase: 127292915, 127330952.
* Pyruvate + L-Aspartate 4-semialdehyde => (2S,4S)-4-Hydroxy-2,3,4,5-tetrahydrodipicolinate. L-Aspartate 4-semialdehyde + Pyruvate <=> (2S,4S)-4-Hydroxy-2,3,4,5-tetrahydrodipicolinate + H2O (R10147, EC 4.3.3.7). Catalysed by 4-hydroxy-tetrahydrodipicolinate synthase: 127333809, 127336427.
* (2S,4S)-4-Hydroxy-2,3,4,5-tetrahydrodipicolinate => 2,3,4,5-Tetrahydrodipicolinate. 2,3,4,5-Tetrahydrodipicolinate + NAD+ + H2O <=> (2S,4S)-4-Hydroxy-2,3,4,5-tetrahydrodipicolinate + NADH + H+ (R04198, EC 1.17.1.8). Catalysed by 4-hydroxy-tetrahydrodipicolinate reductase: 127296386, 127344966.
* (2S,4S)-4-Hydroxy-2,3,4,5-tetrahydrodipicolinate => 2,3,4,5-Tetrahydrodipicolinate. 2,3,4,5-Tetrahydrodipicolinate + NADP+ + H2O <=> (2S,4S)-4-Hydroxy-2,3,4,5-tetrahydrodipicolinate + NADPH + H+ (R04199, EC 1.17.1.8). Catalysed by 4-hydroxy-tetrahydrodipicolinate reductase: 127296386, 127344966.

Other genes on the map
* 127292734: uncharacterized protein LOC127292734 [K00133; EC 1.2.1.11]
